Sulfur relay system - Macrococcus animalis
KEGG pathway manm04122
Organism: Macrococcus animalis (Prokaryotes > Bacteria > Bacilli > Macrococcus)
Derived from the reference map by orthology, which does not show that the pathway is active here.
Only part of this genome's gene assignments is listed here.
Class: Genetic Information Processing > Folding, sorting and degradation

Ubiquitin and ubiquitin-like proteins (Ubls) are signalling messengers that control many cellular functions, such as cell proliferation, apoptosis, and DNA repair. It is suggested that Ub-protein modification evolved from prokaryotic sulfurtransfer systems. Molybdenum cofactor (Moco) and thiamin are sulfur-containing cofactors whose biosynthesis includes a key sulfur transfer step that uses unique sulfur carrier proteins, MoaD and ThiS. Ubiquitin, MoaD, and ThiS are all structurally related proteins whose C-termini are activated through adenylation by homologous E1-like enzymes. s2T biosynthesis may share similar chemistry with Moco and thiamin synthesis. In Saccharomyces cerevisiae, Urm1 and Uba4 function as part of a ubl protein conjugation system, though they have sequence homology to bacterial sulfur-transfer enzymes and the ability to function in sulfur transfer.

Interactions and regulation (reference wiring, genes placed by orthology):
  Key: -> activation, -| inhibition, => induced expression, =| repressed expression, --- binding, -+- dissociation, ..> indirect effect, -/- lost interaction, ... state change.
  moaD --- ACMGE9_05615 [moeB]

Genes:
  mnmA (ACMGE9_11235): tRNA-uridine 2-sulfurtransferase [K00566; EC 2.8.1.13]
  thiI (ACMGE9_10455): tRNA uracil 4-sulfurtransferase [K03151; EC 2.8.1.4]
  moaD (ACMGE9_05585): sulfur-carrier protein [K03636]
  moaC (ACMGE9_05605): cyclic pyranopterin monophosphate synthase [K03637; EC 4.6.1.17]
  ACMGE9_05610: MogA/MoaB family molybdenum cofactor biosynthesis protein [K03638; EC 2.7.7.75]
  moaA (ACMGE9_05575): GTP 3',8-cyclase [K03639; EC 4.1.99.22]
  ACMGE9_05615: ThiF family adenylyltransferase [K21029; EC 2.7.7.80]
